A KEGG organism pathway
Organism: Keratinibaculum paraultunense (Prokaryotes > Bacteria > other Bacillota > Keratinibaculum)
The steps and any description are KEGG's general ones. This genome's genes are matched to them by orthology.

[Reactions]
- Chloroacetaldehyde => Chloroacetic acid. Chloroacetaldehyde + NAD+ + H2O <=> Chloroacetic acid + NADH + H+ (R05286, EC 1.2.1.3). Catalysed by aldehyde dehydrogenase (NAD+): JL105_10425.
- trans-3-Chloroallyl aldehyde => trans-3-Chloroacrylic acid. trans-3-Chloroallyl aldehyde + H2O <=> trans-3-Chloroacrylic acid + 2 H+ (R05237, EC 1.2.1.3). Catalysed by aldehyde dehydrogenase (NAD+): JL105_10425.
- cis-3-Chloroallyl aldehyde => cis-3-Chloroacrylic acid. cis-3-Chloroallyl aldehyde + H2O <=> cis-3-Chloroacrylic acid + 2 H+ (R05238, EC 1.2.1.3). Catalysed by aldehyde dehydrogenase (NAD+): JL105_10425.

The pathway described above: Chloroalkane and chloroalkene degradation - Keratinibaculum paraultunense
KEGG pathway kpar00625
Class: Metabolism > Xenobiotics biodegradation and metabolism
